# beta-Alanine metabolism - Cytobacillus kochii
KEGG pathway bko00410
Organism: Cytobacillus kochii (Prokaryotes > Bacteria > Bacilli > Cytobacillus)
Genes are placed on KEGG's reference pathway by orthology. The organism may not use every step.
Class: Metabolism > Metabolism of other amino acids

Pyrimidine degradation, uracil => beta-alanine, thymine => 3-aminoisobutanoate (module M00046, complete in this genome)
Step 1: Uracil <=> 5,6-Dihydrouracil. 5,6-Dihydrouracil + NAD+ <=> Uracil + NADH + H+ (R00977, EC 1.3.1.1). Catalysed by dihydropyrimidine dehydrogenase (NAD+) subunit PreT: CKF48_20530; dihydropyrimidine dehydrogenase (NAD+) subunit PreA: CKF48_20535.
Step 2: 5,6-Dihydrouracil <=> 3-Ureidopropionate. 5,6-Dihydrouracil + H2O <=> 3-Ureidopropionate (R02269, EC 3.5.2.2). Catalysed by dihydropyrimidinase: hydA (CKF48_20540).
Step 3: 3-Ureidopropionate <=> beta-Alanine. 3-Ureidopropionate + H2O <=> beta-Alanine + CO2 + Ammonia (R00905, EC 3.5.1.6). Catalysed by beta-ureidopropionase / N-carbamoyl-L-amino-acid hydrolase: CKF48_03400, CKF48_20555.
Step 4: New starting compound: Thymine => (R)-5,6-Dihydrothymine. (R)-5,6-Dihydrothymine + NAD+ <=> Thymine + NADH + H+ (R11026, EC 1.3.1.1). Catalysed by dihydropyrimidine dehydrogenase (NAD+) subunit PreT: CKF48_20530; dihydropyrimidine dehydrogenase (NAD+) subunit PreA: CKF48_20535.
Step 5: (R)-5,6-Dihydrothymine => (R)-3-Ureidoisobutyrate. (R)-5,6-Dihydrothymine + H2O <=> (R)-3-Ureidoisobutyrate (R03055, EC 3.5.2.2). Catalysed by dihydropyrimidinase: hydA.
Step 6: (R)-3-Ureidoisobutyrate => (R)-3-Amino-2-methylpropanoate. (R)-3-Ureidoisobutyrate + H2O <=> (R)-3-Amino-2-methylpropanoate + CO2 + Ammonia (R04666, EC 3.5.1.6). Catalysed by beta-ureidopropionase / N-carbamoyl-L-amino-acid hydrolase: CKF48_03400, CKF48_20555.

Further reactions
  Propanoyl-CoA <=> Propenoyl-CoA. Electron-transferring flavoprotein + Propanoyl-CoA <=> Reduced electron-transferring flavoprotein + Propenoyl-CoA (R04432, EC 1.3.8.1). Catalysed by butyryl-CoA dehydrogenase: CKF48_12110.
  Propenoyl-CoA <=> 3-Hydroxypropionyl-CoA. 3-Hydroxypropionyl-CoA <=> Propenoyl-CoA + H2O (R03045, EC 4.2.1.17). Catalysed by enoyl-CoA hydratase: CKF48_05810.
  3-Oxopropanoate => Acetyl-CoA. 3-Oxopropanoate + CoA + NAD+ <=> Acetyl-CoA + CO2 + NADH + H+ (R00705, EC 1.2.1.18, 1.2.1.27). Catalysed by malonate-semialdehyde dehydrogenase (acetylating) / methylmalonate-semialdehyde dehydrogenase: mmsA (CKF48_13200), mmsA (CKF48_20605), mmsA (CKF48_21765).
  3-Oxopropanoate => Acetyl-CoA. 3-Oxopropanoate + CoA + NADP+ <=> Acetyl-CoA + CO2 + NADPH + H+ (R00706, EC 1.2.1.18). Catalysed by malonate-semialdehyde dehydrogenase (acetylating) / methylmalonate-semialdehyde dehydrogenase: mmsA.
  beta-Alanine => Pantothenate. ATP + (R)-Pantoate + beta-Alanine <=> AMP + Diphosphate + Pantothenate (R02473, EC 6.3.2.1). Catalysed by pantoate--beta-alanine ligase: CKF48_19060.
  L-Aspartate => beta-Alanine. L-Aspartate <=> beta-Alanine + CO2 (R00489, EC 4.1.1.11). Catalysed by aspartate 1-decarboxylase: panD (CKF48_19065).
  3-Aminopropanal => beta-Alanine. 3-Aminopropanal + NAD+ + H2O <=> beta-Alanine + NADH + H+ (R00904, EC 1.2.1.3). Catalysed by aldehyde dehydrogenase (NAD+): CKF48_05800, CKF48_07530, CKF48_11915, CKF48_20680, CKF48_21155, CKF48_21625.
  4-Aminobutyraldehyde => 4-Aminobutanoate. 4-Aminobutyraldehyde + NAD+ + H2O <=> 4-Aminobutanoate + NADH + H+ (R02549, EC 1.2.1.3). Catalysed by aldehyde dehydrogenase (NAD+): CKF48_05800, CKF48_07530, CKF48_11915, CKF48_20680, CKF48_21155, CKF48_21625.

Modules complete in this genome
  Pyrimidine degradation, uracil => beta-alanine, thymine => 3-aminoisobutanoate (M00046)
